Organism: Salinicola corii. Proteins placed by automatic annotation (unreviewed entries).

Member: glycine hydroxymethyltransferase (EC 2.1.2.1). Genes: glyA (F0A16_13550, A0A640WD95)
  (6R)-5,10-methylene-5,6,7,8-tetrahydrofolate + glycine + H2O = (6S)-5,6,7,8-tetrahydrofolate + L-serine [RHEA:15481]
Member: methylenetetrahydrofolate reductase (NADH) (EC 1.5.1.54); methylenetetrahydrofolate reductase [NAD(P)H] (EC 1.5.1.20). Genes: metF (F0A16_19900, A0A640W7W6)
  (6S)-5-methyl-5,6,7,8-tetrahydrofolate + NAD(+) = (6R)-5,10-methylene-5,6,7,8-tetrahydrofolate + NADH + H(+) [RHEA:19821]
Member: methylenetetrahydrofolate dehydrogenase (NADP(+)) (EC 1.5.1.5); methenyltetrahydrofolate cyclohydrolase (EC 3.5.4.9). Genes: folD (F0A16_12295, A0A640WBW6)
  (6R)-5,10-methylene-5,6,7,8-tetrahydrofolate + NADP(+) = (6R)-5,10-methenyltetrahydrofolate + NADPH [RHEA:22812]
  (6R)-5,10-methenyltetrahydrofolate + H2O = (6R)-10-formyltetrahydrofolate + H(+) [RHEA:23700]

Pathway: tetrahydrofolate interconversion (one-carbon metabolism) in Salinicola corii.
